Lipoprotein biosynthesis (N-acyl transfer) in Imtechella halotolerans K1

Class: Protein modification. Proteins placed by automatic annotation (unreviewed entries).

Member: apolipoprotein N-acyltransferase (EC 2.3.1.269). Genes: lnt (W5A_05843, I0WH47)
  N-terminal S-1,2-diacyl-sn-glyceryl-L-cysteinyl-[lipoprotein] + a glycerophospholipid = N-acyl-S-1,2-diacyl-sn-glyceryl-L-cysteinyl-[lipoprotein] + a 2-acyl-sn-glycero-3-phospholipid + H(+) [RHEA:48228]
